O-Antigen nucleotide sugar biosynthesis - Mycolicibacterium smegmatis MC2 155
KEGG pathway msm00541
Organism: Mycolicibacterium smegmatis MC2 155 (Prokaryotes > Bacteria > Actinomycetota > Mycolicibacterium)
The steps and any description are KEGG's general ones. This genome's genes are matched to them by orthology.
Class: Metabolism > Glycan biosynthesis and metabolism

## dTDP-L-Rha biosynthesis, Glc-1P => dTDP-L-Rha (module M00793, complete in this genome)
(1) D-Glucose 1-phosphate => dTDP-glucose. dTTP + D-Glucose 1-phosphate <=> Diphosphate + dTDP-glucose (R02328, EC 2.7.7.24). Catalysed by glucose-1-phosphate thymidylyltransferase: rfbA (MSMEG_0384), rfbA (MSMEG_5983).
(2) dTDP-glucose => dTDP-4-oxo-6-deoxy-D-glucose. dTDP-glucose <=> dTDP-4-oxo-6-deoxy-D-glucose + H2O (R06513, EC 4.2.1.46). Catalysed by dTDP-glucose 4,6-dehydratase: rfbB (MSMEG_1512).
(3) dTDP-4-oxo-6-deoxy-D-glucose => dTDP-4-dehydro-beta-L-rhamnose. Reaction R06514. No gene is listed for this step.
(4) dTDP-4-dehydro-beta-L-rhamnose => dTDP-L-rhamnose. dTDP-L-rhamnose + NADP+ <=> dTDP-4-dehydro-beta-L-rhamnose + NADPH + H+ (R02777, EC 1.1.1.133). Catalysed by dTDP-4-dehydrorhamnose reductase: rfbD (MSMEG_1825).

## Further reactions
* Sedoheptulose 7-phosphate <=> D-glycero-beta-D-manno-Heptose 7-phosphate (R05645, EC 5.3.1.28). Catalysed by D-sedoheptulose 7-phosphate isomerase: gmhA (MSMEG_2706).
* Sedoheptulose 7-phosphate <=> D-glycero-alpha-D-manno-Heptose 7-phosphate (R09769, EC 5.3.1.28). Catalysed by D-sedoheptulose 7-phosphate isomerase: gmhA.
* D-Glucose 1-phosphate <=> UDP-glucose. UTP + D-Glucose 1-phosphate <=> Diphosphate + UDP-glucose (R00289, EC 2.7.7.9). Catalysed by UTP--glucose-1-phosphate uridylyltransferase: galU (MSMEG_5471).
* N-Acetyl-alpha-D-glucosamine 1-phosphate => UDP-N-acetyl-alpha-D-glucosamine. UTP + N-Acetyl-alpha-D-glucosamine 1-phosphate <=> Diphosphate + UDP-N-acetyl-alpha-D-glucosamine (R00416, EC 2.7.7.23). Catalysed by bifunctional UDP-N-acetylglucosamine pyrophosphorylase / glucosamine-1-phosphate N-acetyltransferase: glmU (MSMEG_5426).

## Other genes on the map
* MSMEG_0475
* MSMEG_0680
* MSMEG_1510
* MSMEG_5977
* MSMEG_5979
* MSMEG_5982

## Modules complete in this genome
* dTDP-L-Rha biosynthesis, Glc-1P => dTDP-L-Rha (M00793)
